Organism: Populus trichocarpa
Source: PlantGSEA

Genes (2):
- Potri.016G116200
- Potri.006G100200

Gene set: KEGG_LMBR1_DOMAIN-CONTAINING_PROTEIN_1
LMBR1 domain-containing protein 1
